Pentose phosphate pathway in Alitibacter langaaensis DSM 22999

Class: Carbohydrate degradation. Proteins placed by automatic annotation (unreviewed entries).

Sub-pathway: D-ribose 5-phosphate from D-ribulose 5-phosphate (non-oxidative stage)
Step 1 of 1: ribose-5-phosphate isomerase (EC 5.3.1.6). Genes: rpiA (C8D76_11611, A0A2U0SL54)
  aldehydo-D-ribose 5-phosphate = D-ribulose 5-phosphate [RHEA:14657]

Sub-pathway: D-glyceraldehyde 3-phosphate and beta-D-fructose 6-phosphate from D-ribose 5-phosphate and D-xylulose 5-phosphate (non-oxidative stage)
Step 2 of 3: transaldolase (EC 2.2.1.2). Genes: tal (C8D76_10538, A0A2U0T851)
  D-sedoheptulose 7-phosphate + D-glyceraldehyde 3-phosphate = D-erythrose 4-phosphate + beta-D-fructose 6-phosphate [RHEA:17053]

Sub-pathway: D-ribulose 5-phosphate from D-glucose 6-phosphate (oxidative stage)
Step 1 of 3: glucose-6-phosphate dehydrogenase (NADP(+)) (EC 1.1.1.49); glucose-6-phosphate dehydrogenase [NAD(P)(+)] (EC 1.1.1.363). Genes: zwf (C8D76_11520, A0A2U0SL93)
  D-glucose 6-phosphate + NADP(+) = 6-phospho-D-glucono-1,5-lactone + NADPH + H(+) [RHEA:15841]
Step 2 of 3: 6-phosphogluconolactonase (EC 3.1.1.31). Genes: pgl (C8D76_11521, A0A2U0SLA0)
  6-phospho-D-glucono-1,5-lactone + H2O = 6-phospho-D-gluconate + H(+) [RHEA:12556]
Step 3 of 3: phosphogluconate dehydrogenase (NADP(+)-dependent, decarboxylating) (EC 1.1.1.44). Genes: C8D76_11524 (A0A2U0SLA9)
  6-phospho-D-gluconate + NADP(+) = D-ribulose 5-phosphate + CO2 + NADPH [RHEA:10116]
